Trehalose biosynthesis in Nocardia puris

Class: Glycan biosynthesis. Proteins placed by automatic annotation (unreviewed entries).

Other members. Genes: DFR74_12716 (A0A366CWL4)
